Path2Models BMID000000140520: Reactions with no subsystem
Organism: Medicago truncatula
29 reactions and 99 genes.

1. O3-acetyl-L-serine:thiosulfate 2-amino-2-carboxyethyltransferase (reducing, L-cysteine-forming), EC 2.5.1.47, 2.5.1.49, 4.2.99.8
   H(+) + thioredoxin + trioxidosulfanidosulfate(1-) + O-acetyl-L-serine zwitterion <-> thioredoxin disulfide + acetate + L-cysteine zwitterion + HSO(3)(-)  (intracellular)
   Genes: MTR_1g081610 or MTR_1g081630 or MTR_4g087520 or MTR_5g006340 or MTR_5g095670 or MTR_7g078070 or MTR_7g087110

2. citrate oxaloacetate-lyase (forming acetate from the pro-S carboxymethyl group of citrate), EC 4.1.3.6
   citrate <-> acetate + oxaloacetate  (intracellular)
   Genes: MTR_2g034090 or MTR_3g048920 or MTR_5g033920 or MTR_5g091930

3. R02508, EC 2.5.1.48
   H(+) + succinate(2-) + cystathionine <-> L-cysteine zwitterion + O-succinyl-L-homoserinate(1-)  (intracellular)
   Genes: MTR_6g012730 or MTR_7g011230

4. Cysteine hydrogen-sulfide-lyase (adding HCN), EC 4.4.1.9
   2 H(+) + 3-cyano-L-alaninate + hydrogen sulfide <-> hydrogen cyanide + cysteine  (intracellular)
   Genes: MTR_7g078070

5. Cyanohydrin aldehyde-lyase (cyanide-forming), EC 4.1.2.10, 4.1.2.11, 4.1.2.47
   hydrogen cyanide + aldehyde <-> cyanohydrin  (intracellular)
   Genes: MTR_4g005860

6. Cyanohydrin ketone-lyase, EC 4.1.2.10, 4.1.2.11, 4.1.2.46, 4.1.2.47
   hydrogen cyanide + ketone <-> cyanohydrin  (intracellular)
   Genes: MTR_4g005860

7. R03157, EC 3.1.2.4, 6.2.1.-
   CoA + ATP + 3-hydroxypropanoate <-> 3-hydroxypropanoyl-CoA(4-) + ADP + phosphate  (intracellular)
   Genes: MTR_1g014040 or MTR_8g005990

8. 2-Acetolactate pyruvate-lyase (carboxylating), EC 2.2.1.6
   pyruvate + 2-Hydroxyethyl-ThPP <-> H(+) + 2-acetyllactate + Thiamine diphosphate  (intracellular)
   Genes: MTR_2g013120 or MTR_3g099190 or MTR_8g088600

9. 3-methyl-2-oxobutanoate:[dihydrolipoyllysine-residue (2-methylpropanoyl)transferase] lipoyllysine 2-oxidoreductase (decarboxylating, acceptor-2-methylpropanoylating), EC 1.2.4.4
   H(+) + 3-methyl-2-oxobutanoate + Enzyme N6-(lipoyl)lysine <-> CO(2) + [Dihydrolipoyllysine-residue (2-methylpropanoyl)transferase] S-(2-methylpropanoyl)dihydrolipoyllysine  (intracellular)
   Genes: MTR_3g096390 or MTR_4g021470

10. (S)-3-Methyl-2-oxopentanoate:[dihydrolipoyllysine-residue (2-methylpropanoyl)transferase] lipoyllysine 2-oxidoreductase (decarboxylating, acceptor-2-methylpropanoylating), EC 1.2.4.4
   H(+) + (S)-3-methyl-2-oxovalerate + Enzyme N6-(lipoyl)lysine <-> CO(2) + [Dihydrolipoyllysine-residue (2-methylpropanoyl)transferase] S-(2-methylbutanoyl)dihydrolipoyllysine  (intracellular)
   Genes: MTR_3g096390 or MTR_4g021470

11. 4-methyl-2-oxopentanoate:[dihydrolipoyllysine-residue (2-methylpropanoyl)transferase] lipoyllysine 2-oxidoreductase (decarboxylating, acceptor-2-methylpropanoylating), EC 1.2.4.4
   H(+) + 4-methyl-2-oxopentanoate + Enzyme N6-(lipoyl)lysine <-> CO(2) + [Dihydrolipoyllysine-residue (2-methylpropanoyl)transferase] S-(3-methylbutanoyl)dihydrolipoyllysine  (intracellular)
   Genes: MTR_3g096390 or MTR_4g021470

12. pyruvate:NAD+ 2-oxidoreductase (CoA-acetylating), EC 1.2.1.-, 1.2.1.51, 1.2.4.1, 1.8.1.4, 2.3.1.12
   CoA + pyruvate + NAD(+) <-> NADH(2-) + CO(2) + acetyl-CoA(4-)  (intracellular)
   Genes: MTR_2g034580 or MTR_3g076630 or MTR_4g121880 or MTR_5g036600 or MTR_7g005380 or MTR_8g018770 or MTR_8g062670

13. Acetyl-CoA:carbon-dioxide ligase (ADP-forming), EC 6.4.1.2
   acetyl-CoA(4-) + Carboxybiotin-carboxyl-carrier protein <-> malonyl-CoA(5-) + Holo-[carboxylase]  (intracellular)
   Genes: MTR_146s0011 or MTR_4g050870 or MTR_6g015020 or MTR_7g013100 or MTR_7g080290 or MTR_8g101330

14. biotin-carboxyl-carrier-protein:carbon-dioxide ligase (ADP-forming), EC 6.3.4.14
   ATP + bicarbonate + Holo-[carboxylase] <-> Carboxybiotin-carboxyl-carrier protein + ADP + phosphate  (intracellular)
   Genes: MTR_146s0011 or MTR_8g101330 or MTR_4g050870 or MTR_6g015020 or MTR_7g013100 or MTR_7g080290

15. 2-Oxoglutarate dehydrogenase complex, EC 1.2.1.52, 1.2.4.2, 1.8.1.4, 2.3.1.61
   CoA + 2-oxoglutarate + NAD(+) <-> NADH(2-) + CO(2) + succinyl-CoA(5-)  (intracellular)
   Genes: MTR_2g006820 or MTR_2g034580 or MTR_4g121880 or MTR_5g093300 or MTR_7g023770

16. 2-oxoglutarate:[dihydrolipoyllysine-residue succinyltransferase]-lipoyllysine 2-oxidoreductase (decarboxylating, acceptor-succinylating), EC 1.2.4.2
   2 H(+) + 2-oxoglutarate + Enzyme N6-(lipoyl)lysine <-> CO(2) + [Dihydrolipoyllysine-residue succinyltransferase] S-succinyldihydrolipoyllysine  (intracellular)
   Genes: MTR_2g006820 or MTR_2g034580 or MTR_4g121880 or MTR_5g093300 or MTR_7g023770

17. RXN-13158.c, EC 1.1.1.85
   NAD(+) + (2R,3S)-3-isopropylmalate(2-) <-> NADH(2-) + CO(2) + 4-methyl-2-oxopentanoate  (intracellular)
   Genes: MTR_2g104610

18. 2-Propyn-1-al:NAD+ oxidoreductase, EC 1.2.1.3
   H2O + prop-2-ynal + NAD(+) <-> 2 H(+) + NADH(2-) + propynoate  (intracellular)
   Genes: MTR_2g042330 or MTR_2g097950 or MTR_3g088150 or MTR_4g107040 or MTR_8g076480 or MTR_8g094600

19. L-Histidinol:NAD+ oxidoreductase, EC 1.1.1.23
   3 H(+) + 2 NADH(2-) + L-histidine zwitterion <-> L-histidinol(1+) + H2O + 2 NAD(+)  (intracellular)
   Genes: MTR_2g030520

20. citrate hydroxymutase, EC 4.2.1.3
   isocitrate(3-) <-> citrate  (intracellular)
   Genes: MTR_2g088360 or MTR_4g048190 or MTR_5g022940

21. squalene synthase, EC 2.5.1.21
   H(+) + 2 Farnesyl diphosphate + NADPH <-> 2 diphosphate(3-) + squalene + NADP(+)  (intracellular)
   Genes: MTR_4g071520

22. flavanone,NADPH:oxygen oxidoreductase, EC 1.14.13.88
   2 H2O + 5,7,3',4',5'-pentahydroxyflavanone + 2 NADP(+) <-> 2 H(+) + 2 dioxygen + (S)-naringenin + 2 NADPH  (intracellular)
   Genes: MTR_144s0009

23. flavanone,NADPH:oxygen oxidoreductase, EC 1.14.13.88
   2 H(+) + kaempferol + 2 dioxygen + 2 NADPH <-> myricetin + 2 H2O + 2 NADP(+)  (intracellular)
   Genes: MTR_144s0009

24. flavanone,NADPH:oxygen oxidoreductase, EC 1.14.13.88
   2 H(+) + (+)-dihydrokaempferol + 2 dioxygen + 2 NADPH <-> (+)-dihydromyricetin + 2 H2O + 2 NADP(+)  (intracellular)
   Genes: MTR_144s0009

25. flavanone,NADPH:oxygen oxidoreductase, EC 1.14.13.88
   2 H(+) + 2 dioxygen + 2 NADPH + Apigenin <-> Tricetin + 2 H2O + 2 NADP(+)  (intracellular)
   Genes: MTR_144s0009

26. methanol:hydrogen-peroxide oxidoreductase, EC 1.11.1.21, 1.11.1.6, 1.11.1.7
   2 H2O + formaldehyde <-> methanol + hydrogen peroxide  (intracellular)
   Genes: MTR_118s0001 or MTR_124s0011 or MTR_1g022970 or MTR_1g025980 or MTR_1g066380 or MTR_1g101830 or MTR_2g008160 or MTR_2g008710 or MTR_2g029730 or MTR_2g029740 or MTR_2g029800 or MTR_2g029820 or MTR_2g029850 or MTR_2g040000 or MTR_2g084010 or MTR_2g088770 or MTR_2g089750 or MTR_3g092990 or MTR_3g094630 or MTR_3g094670 or MTR_3g105790 or MTR_4g030890 or MTR_4g031060 or MTR_4g083710 or MTR_4g095450 or MTR_4g114210 or MTR_4g114450 or MTR_4g122640 or MTR_4g127670 or MTR_4g132110 or MTR_4g132490 or MTR_4g133800 or MTR_5g016010 or MTR_5g017850 or MTR_5g021060 or MTR_5g022870 or MTR_5g074970 or MTR_5g083860 or MTR_6g008080 or MTR_6g045330 or MTR_7g035030 or MTR_7g086820 or MTR_7g086870 or MTR_7g093370 or MTR_8g062780 or MTR_8g075100 or MTR_8g076820

27. succinate:acceptor oxidoreductase, EC 1.3.99.1
   AH2 + fumarate(2-) <-> succinate(2-) + an oxidized electron acceptor  (intracellular)
   Genes: MTR_5g020050

28. 3-isopropylmalate dehydratase, EC 4.2.1.33
   (2S)-2-isopropylmalate(2-) <-> (2R,3S)-3-isopropylmalate(2-)  (intracellular)
   Genes: MTR_1g045750

29. BIOMASS_REACTION
   glycine + L-tyrosine zwitterion + L-aspartate(1-) + L-lysinium(1+) + L-threonine zwitterion + L-isoleucine zwitterion + L-leucine zwitterion + L-valine zwitterion + L-argininium(1+) + L-asparagine zwitterion + glutamate(1-) + L-glutamine zwitterion + L-proline + L-histidine zwitterion + L-alanine zwitterion + L-serine + L-cysteine zwitterion + L-methionine zwitterion + L-phenylalanine + L-tryptophan zwitterion + AMP + GMP(3-) + CMP + UMP(2-) + dAMP + dGMP(2-) + dCMP(2-) + dTMP + glycogen + ATP -> ADP + phosphate + biomass  (biomass)

Genes: MTR_146s0011, MTR_8g101330, MTR_4g050870, MTR_6g015020, MTR_7g013100, MTR_7g080290, MTR_1g081610, MTR_1g081630, MTR_4g087520, MTR_5g006340, MTR_5g095670, MTR_7g078070, MTR_7g087110, MTR_1g014040, MTR_8g005990, MTR_2g042330, MTR_2g097950, MTR_3g088150, MTR_4g107040, MTR_8g076480, MTR_8g094600, MTR_2g013120, MTR_3g099190, MTR_8g088600, MTR_6g012730, MTR_7g011230, MTR_144s0009, MTR_3g096390, MTR_4g021470, MTR_2g088360, MTR_4g048190, MTR_5g022940, MTR_4g071520, MTR_118s0001, MTR_124s0011, MTR_1g022970, MTR_1g025980, MTR_1g066380, MTR_1g101830, MTR_2g008160, MTR_2g008710, MTR_2g029730, MTR_2g029740, MTR_2g029800, MTR_2g029820, MTR_2g029850, MTR_2g040000, MTR_2g084010, MTR_2g088770, MTR_2g089750, MTR_3g092990, MTR_3g094630, MTR_3g094670, MTR_3g105790, MTR_4g030890, MTR_4g031060, MTR_4g083710, MTR_4g095450, MTR_4g114210, MTR_4g114450, MTR_4g122640, MTR_4g127670, MTR_4g132110, MTR_4g132490, MTR_4g133800, MTR_5g016010, MTR_5g017850, MTR_5g021060, MTR_5g022870, MTR_5g074970, MTR_5g083860, MTR_6g008080, MTR_6g045330, MTR_7g035030, MTR_7g086820, MTR_7g086870, MTR_7g093370, MTR_8g062780, MTR_8g075100, MTR_8g076820, MTR_4g005860, MTR_2g034580, MTR_3g076630, MTR_4g121880, MTR_5g036600, MTR_7g005380, MTR_8g018770, MTR_8g062670, MTR_2g006820, MTR_5g093300, MTR_7g023770, MTR_5g020050, MTR_2g034090, MTR_3g048920, MTR_5g033920, MTR_5g091930, MTR_2g104610, MTR_1g045750, MTR_2g030520